Organism: Legionella clemsonensis. Proteins placed by automatic annotation (unreviewed entries).

Sub-pathway: 2-hydroxy-3-oxobutyl phosphate from D-ribulose 5-phosphate
Step 1 of 1: 3,4-dihydroxy-2-butanone-4-phosphate synthase (EC 4.1.99.12); GTP cyclohydrolase II (EC 3.5.4.25). Genes: ribBA (clem_07960, A0A222P2Q9)
  D-ribulose 5-phosphate = (2S)-2-hydroxy-3-oxobutyl phosphate + formate + H(+) [RHEA:18457]
  GTP + 4 H2O = 2,5-diamino-6-hydroxy-4-(5-phosphoribosylamino)-pyrimidine + formate + 2 phosphate + 3 H(+) [RHEA:23704]

Sub-pathway: 5-amino-6-(D-ribitylamino)uracil from GTP
Step 2 of 4: diaminohydroxyphosphoribosylaminopyrimidine deaminase (EC 3.5.4.26); 5-amino-6-(5-phosphoribosylamino)uracil reductase (EC 1.1.1.193). Genes: ribD (clem_07970, A0A222P2S2)
  2,5-diamino-6-hydroxy-4-(5-phosphoribosylamino)-pyrimidine + H2O + H(+) = 5-amino-6-(5-phospho-D-ribosylamino)uracil + NH4(+) [RHEA:21868]
  5-amino-6-(5-phospho-D-ribitylamino)uracil + NADP(+) = 5-amino-6-(5-phospho-D-ribosylamino)uracil + NADPH + H(+) [RHEA:17845]

Sub-pathway: riboflavin from 2-hydroxy-3-oxobutyl phosphate and 5-amino-6-(D-ribitylamino)uracil
Step 1 of 2: 6,7-dimethyl-8-ribityllumazine synthase (EC 2.5.1.78). Genes: ribH (clem_07955, A0A222P2S7)
  (2S)-2-hydroxy-3-oxobutyl phosphate + 5-amino-6-(D-ribitylamino)uracil = 6,7-dimethyl-8-(1-D-ribityl)lumazine + phosphate + 2 H2O + H(+) [RHEA:26152]

Pathway: riboflavin biosynthesis (cofactor biosynthesis) in Legionella clemsonensis.
